Organism: Terasakiispira papahanaumokuakeensis. Proteins placed by automatic annotation (unreviewed entries).

Sub-pathway: sulfite from sulfate
Step 1 of 3: sulfate adenylyltransferase (EC 2.7.7.4). Genes: cysD (BFW38_13050, A0A1E2VF43)
  sulfate + ATP + H(+) = adenosine 5'-phosphosulfate + diphosphate [RHEA:18133]
Step 1 of 3: sulfate adenylyltransferase (EC 2.7.7.4); adenylyl-sulfate kinase (EC 2.7.1.25). Genes: cysC (BFW38_13045, A0A1E2VBU3)
  sulfate + ATP + H(+) = adenosine 5'-phosphosulfate + diphosphate [RHEA:18133]
  adenosine 5'-phosphosulfate + ATP = 3'-phosphoadenylyl sulfate + ADP + H(+) [RHEA:24152]
Step 3 of 3: phosphoadenylyl-sulfate reductase (thioredoxin) (EC 1.8.4.8). Genes: cysH (BFW38_11840, A0A1E2VAW8)
  [thioredoxin]-disulfide + sulfite + adenosine 3',5'-bisphosphate + 2 H(+) = [thioredoxin]-dithiol + 3'-phosphoadenylyl sulfate [RHEA:11724]

Pathway: hydrogen sulfide biosynthesis (sulfur metabolism) in Terasakiispira papahanaumokuakeensis.
